Organism: Myxacorys almedinensis A. Proteins placed by automatic annotation (unreviewed entries).

Sub-pathway: L-tryptophan from chorismate
Step 1 of 5: anthranilate synthase (EC 4.1.3.27). Genes: trpE (GS601_00975, A0A8J8CL95)
  chorismate + L-glutamine = anthranilate + pyruvate + L-glutamate + H(+) [RHEA:21732]
Step 2 of 5: anthranilate phosphoribosyltransferase (EC 2.4.2.18). Genes: trpD (GS601_04445, A0A8J8CHC0)
  N-(5-phospho-beta-D-ribosyl)anthranilate + diphosphate = 5-phospho-alpha-D-ribose 1-diphosphate + anthranilate [RHEA:11768]
Step 3 of 5: phosphoribosylanthranilate isomerase (EC 5.3.1.24). Genes: trpF (GS601_09890, A0A8J8CIC3)
  N-(5-phospho-beta-D-ribosyl)anthranilate = 1-(2-carboxyphenylamino)-1-deoxy-D-ribulose 5-phosphate [RHEA:21540]
Step 4 of 5: indole-3-glycerol-phosphate synthase (EC 4.1.1.48). Genes: trpC (GS601_04910, A0A8J8CLY6)
  1-(2-carboxyphenylamino)-1-deoxy-D-ribulose 5-phosphate + H(+) = (1S,2R)-1-C-(indol-3-yl)glycerol 3-phosphate + CO2 + H2O [RHEA:23476]
Step 5 of 5: tryptophan synthase (EC 4.2.1.20). Genes: trpA (GS601_17510, A0A8J7Z298), trpB (GS601_04535, A0A8J8CKE5)
  (1S,2R)-1-C-(indol-3-yl)glycerol 3-phosphate + L-serine = D-glyceraldehyde 3-phosphate + L-tryptophan + H2O [RHEA:10532]

Pathway: L-tryptophan biosynthesis (amino-acid biosynthesis) in Myxacorys almedinensis A.
